Organism: Atlanticothrix silvestris CENA357. Proteins placed by automatic annotation (unreviewed entries).

Member: tRNA (guanine(46)-N(7))-methyltransferase (EC 2.1.1.33). Genes: trmB (I8751_24625, A0A8J7L7U7)
  guanosine(46) in tRNA + S-adenosyl-L-methionine = N(7)-methylguanosine(46) in tRNA + S-adenosyl-L-homocysteine [RHEA:42708]

Pathway: N(7)-methylguanine-tRNA biosynthesis (trna modification) in Atlanticothrix silvestris CENA357.
